Organism: Bradyrhizobium manausense. Proteins placed by automatic annotation (unreviewed entries).

Sub-pathway: heme O from protoheme
Step 1 of 1: heme o synthase (EC 2.5.1.141). Genes: ctaB (AOQ71_11430, A0A0R3DXC0)
  heme b + (2E,6E)-farnesyl diphosphate + H2O = Fe(II)-heme o + diphosphate [RHEA:28070]

Pathway: heme O biosynthesis (porphyrin-containing compound metabolism) in Bradyrhizobium manausense.
